Phytohormone action > abscisic acid > perception and signalling > signal transducer (AIP2)
Lolium perenne, MapMan bin assignment (PLAZA 5.0)

Identifier: 11.1.2.2
Parent bin: Phytohormone action > abscisic acid > perception and signalling

Genes assigned to this bin (1):
- V3.Lp_chr5_0G13390
